Organism: Pseudomonas syringae. Proteins placed by automatic annotation (unreviewed entries).

Sub-pathway: glutaryl-CoA from L-lysine
Step 6 of 6: dihydrolipoyllysine-residue succinyltransferase (EC 2.3.1.61). Genes: IV01_14640 (A0A085VH98)
  N(6)-[(R)-dihydrolipoyl]-L-lysyl-[protein] + succinyl-CoA = N(6)-[(R)-S(8)-succinyldihydrolipoyl]-L-lysyl-[protein] + CoA [RHEA:15213]

Pathway: L-lysine degradation via saccharopine pathway (amino-acid degradation) in Pseudomonas syringae.
